# Protein translocation > nucleus > nucleocytoplasmic transport > nuclear pore complex (NPC) > nuclear basket > nucleoporin (NUP50)

Organism: Glycine max
Source: MapMan bin assignment (PLAZA 5.0)

Genes assigned to this bin (2):
- LOC100797325 (nuclear pore complex protein NUP50A)
- LOC100816316 (nuclear pore complex protein NUP50A)

Identifier: 23.5.1.1.5.1
Parent bin: Protein translocation > nucleus > nucleocytoplasmic transport > nuclear pore complex (NPC) > nuclear basket
